Pathway: Carotenoid biosynthesis - Natrinema pallidum
KEGG pathway npl00906
Organism: Natrinema pallidum (Prokaryotes > Archaea > Methanobacteriota > Natrinema)
The steps and any description are KEGG's general ones. This genome's genes are matched to them by orthology.
Class: Metabolism > Metabolism of terpenoids and polyketides

Bacterioruberin biosynthesis, archaea, lycopene => bacterioruberin (module M01041, complete in this genome)
(1) Lycopene => Dihydroisopentenyldehydrorhodopin. Dimethylallyl diphosphate + Lycopene + H2O <=> Dihydroisopentenyldehydrorhodopin + Diphosphate (R12285, EC 2.5.1.150). Catalysed by lycopene elongase/hydratase (dihydrobisanhydrobacterioruberin-forming): FGF80_05290.
(2) Dihydroisopentenyldehydrorhodopin => Isopentenyldehydrorhodopin. Dihydroisopentenyldehydrorhodopin + Acceptor <=> Isopentenyldehydrorhodopin + Reduced acceptor (R12708, EC 1.3.99.37). Catalysed by 1-hydroxy-2-isopentenylcarotenoid 3,4-desaturase: crtI (FGF80_05295).
(3) Isopentenyldehydrorhodopin => Dihydrobisanhydrobacterioruberin. Dimethylallyl diphosphate + Isopentenyldehydrorhodopin + H2O <=> Dihydrobisanhydrobacterioruberin + Diphosphate (R12286, EC 2.5.1.150). Catalysed by lycopene elongase/hydratase (dihydrobisanhydrobacterioruberin-forming): FGF80_05290.
(4) Dihydrobisanhydrobacterioruberin => Bisanhydrobacterioruberin. Dihydrobisanhydrobacterioruberin + Acceptor <=> Bisanhydrobacterioruberin + Reduced acceptor (R12709, EC 1.3.99.37). Catalysed by 1-hydroxy-2-isopentenylcarotenoid 3,4-desaturase: crtI.
(5) Bisanhydrobacterioruberin => Monoanhydrobacterioruberin. Monoanhydrobacterioruberin <=> Bisanhydrobacterioruberin + H2O (R12712, EC 4.2.1.161). Catalysed by bisanhydrobacterioruberin hydratase: FGF80_05285.
(6) Monoanhydrobacterioruberin => Bacterioruberin. Bacterioruberin <=> Monoanhydrobacterioruberin + H2O (R12711, EC 4.2.1.161). Catalysed by bisanhydrobacterioruberin hydratase: FGF80_05285.

Zeaxanthin biosynthesis, lycopene => beta-carotene => zeaxanthin (module M01045, partly present)
(1) Lycopene <=> gamma-Carotene (R05341, EC 5.5.1.19). Catalysed by lycopene beta-cyclase: FGF80_05460, FGF80_08435.
(2) gamma-Carotene <=> beta-Carotene (R03824, EC 5.5.1.19). Catalysed by lycopene beta-cyclase: FGF80_05460, FGF80_08435.
(3) beta-Carotene => beta-Cryptoxanthin. Reaction R07558. No gene is listed for this step.
(4) beta-Cryptoxanthin => Zeaxanthin. Reaction R07559. No gene is listed for this step.

Further reactions
Geranylgeranyl diphosphate => Prephytoene diphosphate. 2 Geranylgeranyl diphosphate <=> Diphosphate + Prephytoene diphosphate (R02065, EC 2.5.1.32). Catalysed by 15-cis-phytoene synthase: FGF80_05280.
Prephytoene diphosphate => 15-cis-Phytoene. Prephytoene diphosphate <=> Diphosphate + 15-cis-Phytoene (R04218, EC 2.5.1.32). Catalysed by 15-cis-phytoene synthase: FGF80_05280.
Prephytoene diphosphate => 15-cis-Phytoene. Prephytoene diphosphate <=> all-trans-Phytoene + Diphosphate (R07270, EC 2.5.1.32). Catalysed by 15-cis-phytoene synthase: FGF80_05280.

Modules complete in this genome
Bacterioruberin biosynthesis, archaea, lycopene => bacterioruberin (M01041)
